# OR1F1
Organism: Homo sapiens
Evidence: text mining, prediction, high-throughput screens or automatic expansion of pathway diagrams; not curated as such by hand
Identifier: O43749
Protein name: Olfactory receptor 1F1

Text-mined or predicted regulation:
- Transcription factors without a cited paper, each regulates transcription of OR1F1: E2F1, HNF4A, MITF, STAT1, ZNF263 [PAZAR, DoRothEA confidence D]

Intercellular roles and location: cell surface, extracellular, plasma membrane, plasma membrane transmembrane, receptor, transmembrane